One subsystem of EMBL GEMs Acidaminococcus timonensis Marseille P2764, a genome-scale metabolic model of Acidaminococcus timonensis Marseille P2764: 67 reactions and 38 genes.
The model file names no subsystems; reactions are grouped by the subsystem or pathway that their identifiers have in BiGG, VMH, KEGG or MetaCyc, so a group may be only a fragment of its pathway.

1. Adenylate kinase, EC 2.7.4.3
   AMP + ATP ⇌ 2 ADP  (cytosol)
   Genes: BQ5462_RS03015

2. Adentylate kinase (GTP), EC 2.7.4.4
   AMP + GTP ⇌ ADP + GDP  (cytosol)
   Genes: BQ5462_RS03015

3. ADPribose diphosphatase, EC 3.6.1.13
   ADPribose + H2O → AMP + 2 H+ + Alpha-D-Ribose 5-phosphate  (cytosol)
   Genes: BQ5462_RS07465

4. Adenine phosphoribosyltransferase, EC 2.4.2.8
   Adenine + 5-Phospho-alpha-D-ribose 1-diphosphate → AMP + Diphosphate  (cytosol)
   Genes: BQ5462_RS00860 or purR or hpt

5. Ap4A synthetase, EC 2.7.7
   2 ATP + H+ → P1,P4-Bis(5'-adenosyl) tetraphosphate + Diphosphate  (cytosol)
   Genes: lysS

6. Ap4A hydrolase, EC 3.6.1.41
   P1,P4-Bis(5'-adenosyl) tetraphosphate + H2O → 2 ADP + 2 H+  (cytosol)

7. ATP amine hydrolysis (spontaneous), EC 3.5.4.18
   ATP + H+ + H2O → ITP + Ammonium  (cytosol)
   Genes: none (spontaneous)

8. Adentylate kinase (ITP)
   AMP + ITP ⇌ ADP + IDP  (cytosol)
   Genes: BQ5462_RS03015

9. Nucleoside-triphosphatase (ITP), EC 3.6.1.5
   H2O + ITP → H+ + IDP + Phosphate  (cytosol)
   Genes: rsgA

10. Nucleoside triphosphate pyrophosphorylase (itp), EC 3.6.1.8
   H2O + ITP → H+ + IMP + Diphosphate  (cytosol)
   Genes: rdgB or mazG

11. 5'-nucleotidase (IMP), EC 3.1.3.5
   H2O + IMP → Inosine + Phosphate  (cytosol)
   Genes: BQ5462_RS08035

12. Inosine hydrolase, EC 3.2.2.8
   H2O + Inosine → Hypoxanthine + D-Ribose  (cytosol)
   Genes: BQ5462_RS08850

13. Hypoxanthine phosphoribosyltransferase (Hypoxanthine), EC 2.4.2.8
   Hypoxanthine + 5-Phospho-alpha-D-ribose 1-diphosphate → IMP + Diphosphate  (cytosol)
   Genes: hpt

14. Cytosine deaminase, EC 3.5.4.1
   Cytosine + H+ + H2O → Ammonium + Uracil  (cytosol)
   Genes: tadA

15. Pyrimidine-nucleoside phosphorylase (uracil), EC 2.4.2.3
   Phosphate + Uridine ⇌ Alpha-D-Ribose 1-phosphate + Uracil  (cytosol)
   Genes: udp

16. Uracil phosphoribosyltransferase, EC 2.4.2.9
   5-Phospho-alpha-D-ribose 1-diphosphate + Uracil → Diphosphate + UMP  (cytosol)
   Genes: pyrR or upp

17. 5'-nucleotidase (UMP), EC 3.1.3.5
   H2O + UMP → Phosphate + Uridine  (cytosol)
   Genes: BQ5462_RS08035

18. Uridine kinase  ATPUridine, EC 2.7.1.48
   ATP + Uridine → ADP + H+ + UMP  (cytosol)
   Genes: BQ5462_RS04920

19. UMP kinase, EC 2.7.4.4
   ATP + UMP ⇌ ADP + UDP  (cytosol)
   Genes: pyrH or WP_071142891.1

20. Uridine kinase (GTP:Uridine), EC 2.7.1.48
   GTP + Uridine → GDP + H+ + UMP  (cytosol)
   Genes: BQ5462_RS04920

21. Cytidylate kinase (CMP), EC 2.7.4.25
   ATP + CMP ⇌ ADP + CDP  (cytosol)
   Genes: WP_071142891.1

22. Ribonucleoside-diphosphate reductase (CDP), EC 1.17.4.1
   CDP + Reduced thioredoxin → DCDP + H2O + Oxidized thioredoxin  (cytosol)
   Genes: BQ5462_RS09400

23. Cytidylate kinase (dCMP), EC 2.7.4.25
   ATP + DCMP ⇌ ADP + DCDP  (cytosol)
   Genes: WP_071142891.1

24. Deoxycytidine deaminase, EC 3.5.4.5
   Deoxycytidine + H+ + H2O → Deoxyuridine + Ammonium  (cytosol)
   Genes: BQ5462_RS09610

25. Deoxyuridine kinase (ATP:Deoxyuridine), EC 2.7.1.21
   ATP + Deoxyuridine → ADP + DUMP + H+  (cytosol)

26. Thymidylate synthase, EC 2.1.1.45
   DUMP + 5,10-Methylenetetrahydrofolate → 7,8-Dihydrofolate + DTMP  (cytosol)
   Genes: WP_071142419.1 or BQ5462_RS08330

27. DTMP kinase, EC 2.7.4.9
   ATP + DTMP ⇌ ADP + DTDP  (cytosol)
   Genes: tmk

28. Nucleoside-diphosphate kinase (ATP:dTDP), EC 2.7.4.6
   ATP + DTDP ⇌ ADP + DTTP  (cytosol)

29. Nucleoside triphosphate pyrophosphorylase (dttp), EC 3.6.1.19
   DTTP + H2O → DTMP + H+ + Diphosphate  (cytosol)
   Genes: mazG

30. Uridylate kinase (dUMP), EC 2.7.4.9
   ATP + DUMP ⇌ ADP + DUDP  (cytosol)
   Genes: pyrH or WP_071142891.1 or tmk

31. Diguanylate cyclase
   2 GTP → 2 Diphosphate + Cyclic diguanosine monophosphate  (cytosol)
   Genes: BQ5462_RS01310 or BQ5462_RS03565 or BQ5462_RS06260 or BQ5462_RS08220

32. GTP amine hydrolysis (spontaneous)
   GTP + H+ + H2O → Ammonium + XTP  (cytosol)
   Genes: none (spontaneous)

33. Nucleoside triphosphate pyrophosphorylase (xtp), EC 3.6.1.66
   H2O + XTP → H+ + Diphosphate + Xanthosine 5'-phosphate  (cytosol)
   Genes: rdgB

34. 5'-nucleotidase (XMP), EC 3.1.3.5
   H2O + Xanthosine 5'-phosphate → Phosphate + Xanthosine  (cytosol)
   Genes: BQ5462_RS08035

35. Xanthosine hydrolase, EC 3.2.2.1
   H2O + Xanthosine → D-Ribose + Xanthine  (cytosol)
   Genes: BQ5462_RS08850

36. Xanthine phosphoribosyltransferase, EC 2.4.2.8
   5-Phospho-alpha-D-ribose 1-diphosphate + Xanthine → Diphosphate + Xanthosine 5'-phosphate  (cytosol)
   Genes: BQ5462_RS01785 or hpt

37. Guanine phosphoribosyltransferase, EC 2.4.2.8
   Guanine + 5-Phospho-alpha-D-ribose 1-diphosphate → GMP + Diphosphate  (cytosol)
   Genes: BQ5462_RS00860 or hpt

38. Guanylate kinase (GMP:ATP), EC 2.7.4.8
   ATP + GMP ⇌ ADP + GDP  (cytosol)
   Genes: gmk

39. 5'-nucleotidase (GMP), EC 3.1.3.5
   GMP + H2O → Guanosine + Phosphate  (cytosol)
   Genes: BQ5462_RS08035

40. Linear diguanylate phosphodiesterase
   H2O + 5-Phosphoguanylyl(3->5)guanosine → 2 GMP + H+  (cytosol)

41. Nucleoside-diphosphate kinase (ATP:UDP), EC 2.7.4.6
   ATP + UDP ⇌ ADP + UTP  (cytosol)

42. Nucleoside triphosphate pyrophosphorylase (utp), EC 3.6.1.8
   H2O + UTP → H+ + Diphosphate + UMP  (cytosol)
   Genes: mazG

43. Ribonucleoside triphosphate reductase  UTP, EC 1.17.4.2
   Reduced thioredoxin + UTP → DUTP + H2O + Oxidized thioredoxin  (cytosol)
   Genes: nrdD or BQ5462_RS07180 or trxA

44. DUTP diphosphatase, EC 3.6.1.23
   DUTP + H2O → DUMP + H+ + Diphosphate  (cytosol)
   Genes: BQ5462_RS07905 or mazG or BQ5462_RS09190

45. Nicotinate-nucleotide adenylyltransferase, EC 2.7.7.18
   ATP + H+ + Nicotinate D-ribonucleotide ⇌ Deamino-NAD+ + Diphosphate  (cytosol)
   Genes: nadD or BQ5462_RS05865

46. 5'-nucleotidase (CMP), EC 3.1.3.91
   CMP + H2O → Cytidine + Phosphate  (cytosol)
   Genes: BQ5462_RS08035

47. Cytidine deaminase, EC 3.5.4.5
   Cytidine + H+ + H2O → Ammonium + Uridine  (cytosol)
   Genes: BQ5462_RS09610

48. Cytidine kinase (GTP), EC 2.7.1.48
   Cytidine + GTP → CMP + GDP + H+  (cytosol)
   Genes: BQ5462_RS04920

49. 5'-nucleotidase (AMP), EC 3.1.3.5
   AMP + H2O → Adenosine + Phosphate  (cytosol)
   Genes: BQ5462_RS08035

50. Adenosine kinase, EC 2.7.1.74
   Adenosine + ATP → ADP + AMP + H+  (cytosol)
   Genes: BQ5462_RS03015

51. Nucleoside-triphosphatase (GTP), EC 3.6.5.6
   GTP + H2O → GDP + H+ + Phosphate  (cytosol)
   Genes: rsgA

52. Nucleoside-triphosphatase (CTP), EC 3.6.1.5
   CTP + H2O → CDP + H+ + Phosphate  (cytosol)
   Genes: rsgA

53. Nucleoside triphosphate pyrophosphorylase (gtp), EC 3.6.1.8
   GTP + H2O → GMP + H+ + Diphosphate  (cytosol)
   Genes: BQ5462_RS02810 or mazG

54. Nucleoside triphosphate pyrophosphorylase (ctp), EC 3.6.1.8
   CTP + H2O → CMP + H+ + Diphosphate  (cytosol)
   Genes: mazG

55. Nucleoside triphosphate pyrophosphorylase (atp), EC 3.6.1.8
   ATP + H2O → AMP + H+ + Diphosphate  (cytosol)
   Genes: mazG

56. Ribonucleoside-diphosphate reductase (ADP), EC 1.17.4.1
   ADP + Reduced thioredoxin → DADP + H2O + Oxidized thioredoxin  (cytosol)
   Genes: BQ5462_RS09400

57. Deoxyadenylate kinase, EC 2.7.4.3
   ATP + DAMP ⇌ ADP + DADP  (cytosol)
   Genes: BQ5462_RS02580 or BQ5462_RS03015

58. Ribonucleoside-diphosphate reductase (GDP), EC 1.17.4.1
   GDP + Reduced thioredoxin → DGDP + H2O + Oxidized thioredoxin  (cytosol)
   Genes: BQ5462_RS09400

59. Deoxyguanylate kinase (dGMP:ATP), EC 2.7.4.8
   ATP + DGMP ⇌ ADP + DGDP  (cytosol)
   Genes: gmk

60. Nucleoside-diphosphate kinase (ATP:dGDP), EC 2.7.4.6
   ATP + DGDP ⇌ ADP + DGTP  (cytosol)

61. Nucleoside triphosphate pyrophosphorylase (dgtp), EC 3.6.1.19
   DGTP + H2O → DGMP + H+ + Diphosphate  (cytosol)
   Genes: BQ5462_RS02810 or mazG

62. Ribonucleoside-diphosphate reductase (UDP), EC 1.17.4.1
   Reduced thioredoxin + UDP → DUDP + H2O + Oxidized thioredoxin  (cytosol)
   Genes: BQ5462_RS09400

63. Ribonucleoside triphosphate reductase  ATP, EC 1.17.4.2
   ATP + Reduced thioredoxin → DATP + H2O + Oxidized thioredoxin  (cytosol)
   Genes: nrdD or BQ5462_RS07180 or trxA

64. Nucleoside triphosphate pyrophosphorylase (datp), EC 3.6.1.19
   DATP + H2O → DAMP + H+ + Diphosphate  (cytosol)
   Genes: mazG

65. Ribonucleoside triphosphate reductase  GTP, EC 1.17.4.2
   GTP + Reduced thioredoxin → DGTP + H2O + Oxidized thioredoxin  (cytosol)
   Genes: nrdD or BQ5462_RS07180 or trxA

66. Ribonucleoside triphosphate reductase  CTP, EC 1.17.4.2
   CTP + Reduced thioredoxin → DCTP + H2O + Oxidized thioredoxin  (cytosol)
   Genes: nrdD or BQ5462_RS07180 or trxA

67. Nucleoside triphosphate pyrophosphorylase (dctp), EC 3.6.1.65
   DCTP + H2O → DCMP + H+ + Diphosphate  (cytosol)
   Genes: mazG

Genes: BQ5462_RS03015, BQ5462_RS07465, BQ5462_RS00860, purR, hpt, lysS, tadA, BQ5462_RS09610, BQ5462_RS04920, WP_071142891.1, BQ5462_RS02580, gmk, BQ5462_RS01310, BQ5462_RS03565, BQ5462_RS06260, BQ5462_RS08220, tmk, BQ5462_RS07905, mazG, BQ5462_RS09190, BQ5462_RS08850, nadD, BQ5462_RS05865, BQ5462_RS08035, rsgA, BQ5462_RS02810, rdgB, udp, BQ5462_RS09400, nrdD, BQ5462_RS07180, trxA, WP_071142419.1, BQ5462_RS08330, pyrH, pyrR, upp, BQ5462_RS01785

Subsystem: Nucleotide Salvage Pathway